GDP-alpha-D-mannose biosynthesis in Acidipropionibacterium virtanenii

Class: Nucleotide-sugar biosynthesis. Proteins placed by automatic annotation (unreviewed entries).

Other members. Genes: JS278_02585 (A0A344UWS5)
